Organism: Lactuca sativa
Source: MapMan bin assignment (PLAZA 5.0)

Component SRP19 (2):
Lsat_1_v5_gn_6_83381, Lsat_1_v5_gn_3_12780

Component SRP72 (1):
Lsat_1_v5_gn_2_96961

Component SRP9 (1):
Lsat_1_v5_gn_5_186641

Component SRP14 (1):
Lsat_1_v5_gn_3_138061

Component SRP54 (2):
Lsat_1_v5_gn_4_87641, Lsat_1_v5_gn_1_34301

Component SRP68 (1):
Lsat_1_v5_gn_4_84600

MapMan bin: Protein translocation > endoplasmic reticulum > co-translational insertion system > SRP (signal recognition particle) complex
Identifier: 23.3.1.1
Parent bin: Protein translocation > endoplasmic reticulum > co-translational insertion system
Child terms with annotated genes: Protein translocation > endoplasmic reticulum > co-translational insertion system > SRP (signal recognition particle) complex > component SRP19 (2); Protein translocation > endoplasmic reticulum > co-translational insertion system > SRP (signal recognition particle) complex > component SRP72 (1); Protein translocation > endoplasmic reticulum > co-translational insertion system > SRP (signal recognition particle) complex > component SRP9 (1); Protein translocation > endoplasmic reticulum > co-translational insertion system > SRP (signal recognition particle) complex > component SRP14 (1); Protein translocation > endoplasmic reticulum > co-translational insertion system > SRP (signal recognition particle) complex > component SRP54 (2); Protein translocation > endoplasmic reticulum > co-translational insertion system > SRP (signal recognition particle) complex > component SRP68 (1)
